Tricarboxylic acid cycle in Lachancea nothofagi CBS 11611

Class: Carbohydrate metabolism. Proteins placed by automatic annotation (unreviewed entries).

Sub-pathway: succinate from succinyl-CoA (ligase route)
Step 1 of 1: succinate--CoA ligase (ADP-forming) (EC 6.2.1.5). Genes: LANO_0D02410G (A0A1G4JE91), LANO_0E00892G (A0A1G4JP09)
  succinate + ATP + CoA = succinyl-CoA + ADP + phosphate [RHEA:17661]

Sub-pathway: fumarate from succinate (eukaryal route)
Step 1 of 1: succinate dehydrogenase (EC 1.3.5.1). Genes: LANO_0F09318G (A0A1G4K9Y4), LANO_0H09340G (A0A1G4KLR3)
  a quinone + succinate = fumarate + a quinol [RHEA:40523]
